CDP-diacylglycerol biosynthesis in Parasynechococcus marenigrum WH 8102

Class: Phospholipid metabolism. Proteins placed by automatic annotation (unreviewed entries).

Sub-pathway: CDP-diacylglycerol from sn-glycerol 3-phosphate
Step 3 of 3: phosphatidate cytidylyltransferase (EC 2.7.7.41). Genes: SYNW0942 (Q7U7N9)
  a 1,2-diacyl-sn-glycero-3-phosphate + CTP + H(+) = a CDP-1,2-diacyl-sn-glycerol + diphosphate [RHEA:16229]
